A KEGG organism pathway
Organism: Mycobacterium antarcticum (Prokaryotes > Bacteria > Actinomycetota > Mycolicibacterium)
Projected from a reference pathway through KEGG orthologs, so not all of it need apply to this organism.
Only part of this genome's gene assignments is listed here.

## Reactions
* Homogentisate => 4-Maleylacetoacetate. Homogentisate + Oxygen <=> 4-Maleylacetoacetate (R02519, EC 1.13.11.5). Catalysed by homogentisate 1,2-dioxygenase: hmgA (TUM20985_42430).

Name of this pathway: Styrene degradation - Mycobacterium antarcticum
KEGG pathway myq00643
Class: Metabolism > Xenobiotics biodegradation and metabolism
